# Glyoxylate and dicarboxylate metabolism - Saccharolobus sp. A20
KEGG pathway sula00630
Organism: Saccharolobus sp. A20 (Prokaryotes > Archaea > Thermoproteota > Saccharolobus)
Genes are placed on KEGG's reference pathway by orthology. The organism may not use every step.
Class: Metabolism > Carbohydrate metabolism

## Glyoxylate cycle (module M00012, complete in this genome)
(1) Acetyl-CoA + Oxaloacetate <=> Citrate. Citrate + CoA <=> Acetyl-CoA + H2O + Oxaloacetate (R00351, EC 2.3.3.1). Catalysed by citrate synthase: BFU36_09420.
(2) Citrate <=> cis-Aconitate. Citrate <=> cis-Aconitate + H2O (R01325, EC 4.2.1.3). Catalysed by aconitate hydratase: BFU36_01060.
(3) cis-Aconitate <=> Isocitrate. Isocitrate <=> cis-Aconitate + H2O (R01900, EC 4.2.1.3). Catalysed by aconitate hydratase: BFU36_01060.
(4) Isocitrate => Glyoxylate. Isocitrate <=> Succinate + Glyoxylate (R00479, EC 4.1.3.1). Catalysed by isocitrate/methylisocitrate lyase: BFU36_12750.
(5) Acetyl-CoA + Glyoxylate <=> (S)-Malate. (S)-Malate + CoA <=> Acetyl-CoA + H2O + Glyoxylate (R00472, EC 2.3.3.9). Catalysed by malate synthase: BFU36_12745.
(6) (S)-Malate <=> Oxaloacetate. (S)-Malate + NAD+ <=> Oxaloacetate + NADH + H+ (R00342, EC 1.1.1.37). Catalysed by malate dehydrogenase: BFU36_09440.

## Propanoyl-CoA metabolism, propanoyl-CoA => succinyl-CoA (module M00741, complete in this genome)
(1) Propanoyl-CoA => (S)-Methylmalonyl-CoA. ATP + Propanoyl-CoA + HCO3- <=> ADP + Orthophosphate + (S)-Methylmalonyl-CoA (R01859, EC 6.4.1.3). Catalysed by acetyl-CoA/propionyl-CoA carboxylase: BFU36_11000; acetyl-CoA/propionyl-CoA carboxylase: BFU36_10990; biotin carboxyl carrier protein: BFU36_10995.
(2) (S)-Methylmalonyl-CoA => (R)-Methylmalonyl-CoA. (R)-Methylmalonyl-CoA <=> (S)-Methylmalonyl-CoA (R02765, EC 5.1.99.1). Catalysed by methylmalonyl-CoA/ethylmalonyl-CoA epimerase: BFU36_10795.
(3) (R)-Methylmalonyl-CoA <=> Succinyl-CoA (R00833, EC 5.4.99.2). Catalysed by methylmalonyl-CoA mutase, N-terminal domain: BFU36_10790; methylmalonyl-CoA mutase, C-terminal domain: BFU36_10140.

## Further reactions
* Acetyl-CoA => Acetoacetyl-CoA. 2 Acetyl-CoA <=> CoA + Acetoacetyl-CoA (R00238, EC 2.3.1.9). Catalysed by acetyl-CoA C-acetyltransferase: BFU36_04405, BFU36_08040, BFU36_08255, BFU36_08260, BFU36_08745, BFU36_09215, BFU36_10570, BFU36_12715.
* (R)-3-Hydroxybutanoyl-CoA => Crotonoyl-CoA. (R)-3-Hydroxybutanoyl-CoA <=> Crotonoyl-CoA + H2O (R03027, EC 4.2.1.55). Catalysed by 3-hydroxybutyryl-CoA dehydratase: BFU36_00745, BFU36_12660.
* (2S)-Ethylmalonyl-CoA <=> (2R)-Ethylmalonyl-CoA (R09979, EC 5.1.99.1). Catalysed by methylmalonyl-CoA/ethylmalonyl-CoA epimerase: BFU36_10795.
* 2-Phosphoglycolate => Glycolate. 2-Phosphoglycolate + H2O <=> Glycolate + Orthophosphate (R01334, EC 3.1.3.18). Catalysed by phosphoglycolate phosphatase: BFU36_05390.
* Glycolate + Oxygen <=> Glyoxylate + Hydrogen peroxide (R00475, EC 1.1.3.15). Catalysed by glycolate dehydrogenase FAD-linked subunit: BFU36_06230, BFU36_11020.
* Glyoxylate + L-Glutamate => 2-Oxoglutarate + Glycine. Glycine + 2-Oxoglutarate <=> Glyoxylate + L-Glutamate (R00372, EC 2.6.1.-). Catalysed by 2-aminoadipate transaminase: BFU36_05330.
* Glyoxylate => Glycine. L-Alanine + Glyoxylate <=> Pyruvate + Glycine (R00369, EC 2.6.1.-). Catalysed by 2-aminoadipate transaminase: BFU36_05330.
* Glycine => L-Serine. 5,10-Methylenetetrahydrofolate + Glycine + H2O <=> Tetrahydrofolate + L-Serine (R00945, EC 2.1.2.1). Catalysed by glycine hydroxymethyltransferase: BFU36_04420.
* Glycine => Ammonia. Glycine + Tetrahydrofolate + NAD+ <=> 5,10-Methylenetetrahydrofolate + Ammonia + CO2 + NADH + H+ (R01221, EC 1.4.1.27). Catalysed by glycine cleavage system P protein (glycine dehydrogenase) subunit 1: BFU36_02040; glycine cleavage system P protein (glycine dehydrogenase) subunit 2: BFU36_02035; dihydrolipoyl dehydrogenase: BFU36_00940, BFU36_09505, BFU36_11465, BFU36_12325; glycine cleavage system T protein (aminomethyltransferase): BFU36_02045; glycine cleavage system H protein: BFU36_01020, BFU36_01170, BFU36_02050.
* Formate <=> CO2. Formate + NAD+ <=> H+ + CO2 + NADH (R00519, EC 1.17.1.9). Catalysed by formate dehydrogenase major subunit: BFU36_11170.
* Glycolate => Glyoxylate. Glycolate + Acceptor <=> Glyoxylate + Reduced acceptor (R00476, EC 1.1.99.14). Catalysed by glycolate dehydrogenase FAD-linked subunit: BFU36_06230, BFU36_11020.
* L-Glutamate => L-Glutamine. ATP + L-Glutamate + Ammonia <=> ADP + Orthophosphate + L-Glutamine (R00253, EC 6.3.1.2). Catalysed by glutamine synthetase: BFU36_04000, BFU36_09525.
* D-Glycerate => 2-Phospho-D-glycerate. D-Glycerate + ATP <=> 2-Phospho-D-glycerate + ADP (R08572, EC 2.7.1.165). Catalysed by glycerate 2-kinase: BFU36_02730.
* Acetate => Acetyl-CoA. ATP + Acetate + CoA <=> AMP + Diphosphate + Acetyl-CoA (R00235, EC 6.2.1.1). Catalysed by acetyl-CoA synthetase: BFU36_07640, BFU36_08080, BFU36_08185, BFU36_08245, BFU36_08290, BFU36_09730, BFU36_12250, BFU36_12605, BFU36_12625.
* N-Formylderivatives => Formate. L-Formylkynurenine + H2O <=> Formate + L-Kynurenine (R01959, EC 3.5.1.9). Catalysed by arylformamidase: BFU36_07385.

## Compounds on the reference map, across all species
Oxygen; CO2; Ammonia; Pyruvate; Acetyl-CoA; L-Glutamate; 2-Oxoglutarate; Hydrogen peroxide; Acetate; Oxaloacetate; Glycine; Succinate; Glyoxylate; Formate; L-Glutamine; L-Serine; Succinyl-CoA; Propanoyl-CoA; Glycerone phosphate; Butanoyl-CoA; (S)-Malate; Citrate; Glycolate; Hydroxypyruvate; 3-Phospho-D-glycerate; Oxalate; D-Glycerate; Glycolaldehyde; Isocitrate; Oxalyl-CoA; Acetoacetyl-CoA; cis-Aconitate; meso-Tartaric acid; 2-Phospho-D-glycerate; (S)-Methylmalonyl-CoA; Formyl-CoA; Crotonoyl-CoA; Pentanoyl-CoA; (R,R)-Tartaric acid; Dihydroxyfumarate; 2-Phosphoglycolate; 4-Hydroxy-2-oxoglutarate; 2-Hydroxy-3-oxopropanoate; D-Ribulose 1,5-bisphosphate; (R)-Methylmalonyl-CoA; Ethylene glycol; Mesaconate; 3-Ethylmalate; 3-Oxalomalate; 3-Propylmalate; Formyl phosphate; 2-Hydroxy-3-oxoadipate; 2-Hydroxy-3-oxosuccinate; trans-2,3-Epoxysuccinate; (R)-3-Hydroxybutanoyl-CoA; L-threo-3-Methylaspartate; L-Malyl-CoA; L-erythro-3-Methylmalyl-CoA; 2-Methylfumaryl-CoA; N-Formylderivatives; (2S)-Ethylmalonyl-CoA; (2S)-Methylsuccinyl-CoA; (2R)-Ethylmalonyl-CoA; D-Ribulose 1-phosphate

## Modules complete in this genome
* Glyoxylate cycle (M00012)
* Propanoyl-CoA metabolism, propanoyl-CoA => succinyl-CoA (M00741)
* Glycine cleavage system (M00621)

## Related pathways
* Glycolysis / Gluconeogenesis; Citrate cycle (TCA cycle); Pentose phosphate pathway; Ascorbate and aldarate metabolism; Fatty acid degradation; Purine metabolism; Alanine, aspartate and glutamate metabolism; Glycine, serine and threonine metabolism; Pyruvate metabolism; Carbon fixation by Calvin cycle; Vitamin B6 metabolism; Nitrogen metabolism
